Coenzyme F420 biosynthesis in Rhodococcus xishaensis

Class: Cofactor biosynthesis. Proteins placed by automatic annotation (unreviewed entries).

Member: phosphoenolpyruvate guanylyltransferase (EC 2.7.7.105). Genes: cofC (EGT50_02100, A0A3S3CTR4)
  phosphoenolpyruvate + GTP + H(+) = enolpyruvoyl-2-diphospho-5'-guanosine + diphosphate [RHEA:30519]
